Lipoprotein biosynthesis (signal peptide cleavage) in Helicobacter pylori G27

Class: Protein modification. Proteins placed by automatic annotation (unreviewed entries).

Other members. Genes: lspA (HPG27_69, B5Z676)
